Cdk16
Organism: Rattus norvegicus (translated from human by orthology)
Identifier: Q63686
Protein name: Cyclin-dependent kinase 16

Regulation collected from pathway and interaction resources:
1. Phosphorylation at Ser95 by Cdk5 [HPRD, KEA, PhosphoSite, REACH, Sparser; PMID 12084709, 18691976, 21335063]
2. Phosphorylation at Ser110 by Prkaca [HPRD, KEA, PhosphoSite; PMID 12154078, 18691976, 19651622, 20068231]